Type IV secretion system in Candidatus Atelocyanobacterium thalassa isolate ALOHA

Genome GCF_000025125.1 (Cyanobacteriota); 1 of 18 orthologous groups present.

- TraF, Type IV secretion/DNA transfer system protease TraF (COG4959): UCYN_RS04765 (WP_012954376.1, 116 aa)
Not found in this genome: VirB1 (COG6031), VirB2 (COG3838), VirB3 (COG3702), VirB4 (COG3451), VirB5 (COG6032), VirB6 (COG3704), VirB7 (COG6033), VirB8 (COG3736), VirB9 (COG3504), VirB10 (COG2948), VirB11 (COG0630), VirD2 (COG3843), VirD4 (COG3505), VirJ (COG3946), TrbD (COG5268), TrbF (COG3701), TrbL (COG3846)
